beta-Alanine metabolism - Cedecea lapagei
KEGG pathway clap00410
Organism: Cedecea lapagei (Prokaryotes > Bacteria > Enterobacteria > Cedecea)
Derived from the reference map by orthology, which does not show that the pathway is active here.
Class: Metabolism > Metabolism of other amino acids

Reactions
Propenoyl-CoA <=> 3-Hydroxypropionyl-CoA. 3-Hydroxypropionyl-CoA <=> Propenoyl-CoA + H2O (R03045, EC 4.2.1.17). Catalysed by 3-hydroxyacyl-CoA dehydrogenase / enoyl-CoA hydratase / 3-hydroxybutyryl-CoA epimerase: fadJ (NCTC11466_01253); 3-hydroxyacyl-CoA dehydrogenase / enoyl-CoA hydratase / 3-hydroxybutyryl-CoA epimerase / enoyl-CoA isomerase: fadB (NCTC11466_04383).
3-Oxopropanoate => Acetyl-CoA. 3-Oxopropanoate + CoA + NAD+ <=> Acetyl-CoA + CO2 + NADH + H+ (R00705, EC 1.2.1.18, 1.2.1.27). Catalysed by malonate-semialdehyde dehydrogenase (acetylating) / methylmalonate-semialdehyde dehydrogenase: mmsA_2 (NCTC11466_00554).
3-Oxopropanoate => Acetyl-CoA. 3-Oxopropanoate + CoA + NADP+ <=> Acetyl-CoA + CO2 + NADPH + H+ (R00706, EC 1.2.1.18). Catalysed by malonate-semialdehyde dehydrogenase (acetylating) / methylmalonate-semialdehyde dehydrogenase: mmsA_2.
beta-Alanine <=> 3-Oxopropanoate. beta-Alanine + 2-Oxoglutarate <=> 3-Oxopropanoate + L-Glutamate (R00908, EC 2.6.1.19). Catalysed by 4-aminobutyrate aminotransferase: puuE (NCTC11466_00109).
beta-Alanine => Pantothenate. ATP + (R)-Pantoate + beta-Alanine <=> AMP + Diphosphate + Pantothenate (R02473, EC 6.3.2.1). Catalysed by pantoate--beta-alanine ligase: panC (NCTC11466_03789).
L-Aspartate => beta-Alanine. L-Aspartate <=> beta-Alanine + CO2 (R00489, EC 4.1.1.11). Catalysed by aspartate 1-decarboxylase: panD (NCTC11466_03790).
3-Ureidopropionate <=> beta-Alanine. 3-Ureidopropionate + H2O <=> beta-Alanine + CO2 + Ammonia (R00905, EC 3.5.1.6). Catalysed by beta-ureidopropionase / N-carbamoyl-L-amino-acid hydrolase: amaB_1 (NCTC11466_01076).
3-Aminopropanal => beta-Alanine. 3-Aminopropanal + NAD+ + H2O <=> beta-Alanine + NADH + H+ (R00904, EC 1.2.1.3). Catalysed by aldehyde dehydrogenase (NAD+): NCTC11466_02362.
Spermidine => 1,3-Diaminopropane + 4-Aminobutyraldehyde. Spermidine + Oxygen + H2O <=> 1,3-Diaminopropane + 4-Aminobutyraldehyde + Hydrogen peroxide (R01914, EC 1.5.99.6). Catalysed by spermidine dehydrogenase: NCTC11466_01225.
4-Aminobutyraldehyde => 4-Aminobutanoate. 4-Aminobutyraldehyde + NAD+ + H2O <=> 4-Aminobutanoate + NADH + H+ (R02549, EC 1.2.1.19, 1.2.1.3). Catalysed by aldehyde dehydrogenase (NAD+): NCTC11466_02362; aminobutyraldehyde dehydrogenase: prr_2 (NCTC11466_02200).
